Carbohydrate metabolism > nucleotide sugar biosynthesis > UDP-N-acetylglucosamine biosynthesis > salvage biosynthesis
Solanum lycopersicum, MapMan bin assignment (PLAZA 5.0)

Identifier: 3.13.9.2
Parent bin: Carbohydrate metabolism > nucleotide sugar biosynthesis > UDP-N-acetylglucosamine biosynthesis
Child terms with annotated genes: Carbohydrate metabolism > nucleotide sugar biosynthesis > UDP-N-acetylglucosamine biosynthesis > salvage biosynthesis > N-acetylglucosamine kinase (2)

Carbohydrate metabolism > nucleotide sugar biosynthesis > UDP-N-acetylglucosamine biosynthesis > salvage biosynthesis > N-acetylglucosamine kinase (2):
LOC101249937, LOC101266574
